Cell wall organisation > hemicellulose > arabinogalactan > biosynthesis > beta-1,3-galactosyltransferase
Ananas comosus, MapMan bin assignment (PLAZA 5.0)

Identifier: 21.2.5.1.1
Parent bin: Cell wall organisation > hemicellulose > arabinogalactan > biosynthesis

Genes assigned to this bin (8):
LOC109715834, LOC109713135, LOC109718805, LOC109710786, Aco012551, Aco000367, LOC109726779, LOC109716532
